KBase model GCF_000496595.1: genome-scale metabolic model of Candidatus Liberibacter americanus str. Sao Paulo

The model has 698 reactions, 707 metabolites and 350 genes. Metabolites by compartment: cytosol 678, extracellular space 29.
The model file names no subsystems; reactions are grouped by the subsystem or pathway that their identifiers have in BiGG, VMH, KEGG or MetaCyc, so a group may be only a fragment of its pathway.

Subsystems (reactions, genes):
- Reactions with no subsystem: 173, 133
- Glycerophospholipid metabolism: 45, 8
- Exchange and demand reactions: 31, 0
- Fatty acid biosynthesis: 29, 9
- Pyrimidine metabolism: 28, 23
- Purine metabolism: 26, 24
- Porphyrin and chlorophyll metabolism: 20, 8
- Transport: 18, 14
- Lipopolysaccharide biosynthesis: 18, 0
- Folate biosynthesis: 13, 5
- Glycolysis / Gluconeogenesis: 13, 12
- Ubiquinone and other terpenoid-quinone biosynthesis: 13, 4
- Glycine, serine and threonine metabolism: 12, 8
- Phenylalanine, tyrosine and tryptophan biosynthesis: 12, 2
- Citrate cycle (TCA cycle): 11, 9
- Pantothenate and CoA biosynthesis: 11, 4
- Lipopolysaccharide Biosynthesis / Recycling: 10, 0
- Arginine and proline metabolism: 9, 5
- Riboflavin metabolism: 9, 5
- Terpenoid backbone biosynthesis: 9, 6
- Vitamin B6 metabolism: 8, 6
- Lysine biosynthesis: 8, 5
- Transport, Inner Membrane: 8, 8
- Alanine, aspartate and glutamate metabolism: 8, 8
- Nicotinate and nicotinamide metabolism: 8, 4
- Peptidoglycan biosynthesis: 7, 4
- Pentose phosphate pathway: 7, 7
- One carbon pool by folate: 6, 3
- Streptomycin biosynthesis: 6, 2
- Cysteine and methionine metabolism: 5, 1
- Amino sugar and nucleotide sugar metabolism: 5, 4
- Valine, leucine and isoleucine degradation: 5, 0
- Glutathione metabolism: 4, 5
- Inorganic Ion Transport and Metabolism: 4, 7
- Thiamine metabolism: 4, 1
- Histidine metabolism: 4, 0
- Cofactor and Prosthetic Group Biosynthesis: 3, 2
- Carotenoid biosynthesis: 3, 1
- D-Glutamine and D-glutamate metabolism: 3, 3
- Naphthalene degradation: 3, 1
- Biotin metabolism: 3, 3
- D-Alanine metabolism: 3, 1
- Glyoxylate and dicarboxylate metabolism: 3, 1
- Tryptophan metabolism: 3, 0
- Oxidative Phosphorylation: 2, 8
- Transport, Vacuolar: 2, 1
- Inositol phosphate metabolism: 2, 1
- Carbon fixation in photosynthetic organisms: 2, 2
- superpathway of chorismate metabolism: 2, 1
- Lysine degradation: 2, 1
- Methane metabolism: 2, 1
- Citric Acid Cycle: 2, 4
- Pyruvate metabolism: 2, 2
- Valine, leucine and isoleucine biosynthesis: 2, 0
- Valine, leucine, and isoleucine metabolism: 2, 0
- Lipid A-core biosynthesis (E. coli K-12): 2, 0
- beta-Alanine metabolism: 2, 0
- Caffeine metabolism: 2, 0
- (aminomethyl)phosphonate degradation: 1, 1
- Polycyclic aromatic hydrocarbon degradation: 1, 1
- Purine and Pyrimidine Biosynthesis: 1, 1
- superpathway of phospholipid biosynthesis I (bacteria): 1, 2
- Peptidoglycan Metabolism: 1, 1
- Synthesis and degradation of ketone bodies: 1, 1
- Transport, Outer Membrane Porin: 1, 1
- superoxide radicals degradation: 1, 1
- Nitrogen metabolism: 1, 1
- Dioxin degradation: 1, 1
- Oxidoreduction of electron transfer metabolites: 1, 14
- rubber biosynthesis: 1, 1
- heterolactic fermentation: 1, 1
- ATP biosynthesis: 1, 5
- aerobic respiration I (cytochrome c): 1, 4
- Carbon fixation pathways in prokaryotes: 1, 4
- superpathway of cytosolic glycolysis (plants), pyruvate dehydrogenase and TCA cycle: 1, 3
- Nucleotide Metabolism: 1, 1
- superpathway of histidine, purine, and pyrimidine biosynthesis: 1, 1
- pentose phosphate pathway (oxidative branch) I: 1, 1
- sedoheptulose bisphosphate bypass: 1, 0
- Fatty Acid Degradation: 1, 0
- Fatty acid synthesis: 1, 0
- Aminobenzoate degradation: 1, 0
- Phenylalanine metabolism: 1, 0
- Channel-type facilitator: 1, 0
- Teichoic acid biosynthesis: 1, 0
- long-chain fatty acid activation: 1, 0
- Benzoate degradation: 1, 0
- Biosynthesis of vancomycin group antibiotics: 1, 0
- Chloroalkane and chloroalkene degradation: 1, 0
- L-isoleucine degradation I: 1, 0
- L-lysine biosynthesis I: 1, 0
- superpathway of branched chain amino acid biosynthesis: 1, 0
- Threonine and Lysine Metabolism: 1, 0
- Glycerolipid metabolism: 1, 0
- Lipids: 1, 0
- Transport, extracellular: 1, 0
- superpathway of (Kdo)2-lipid A biosynthesis: 1, 0

Biomass reaction GramNegativeBiomass auto biomass: 35.5403 H2O + 40.1102 ATP + 0.00309647 NAD + 0.00309647 NADP + 0.00309647 CoA + 0.00309647 FAD + 0.00309647 Pyridoxal phosphate + 0.00309647 S-Adenosyl-L-methionine + 0.219088 L-Glutamate + 0.00309647 Heme + 0.00309647 Mn2+ + 0.50987 Glycine + 0.00309647 Zn2+ + 0.427934 L-Alanine + 0.135407 GTP + 0.285438 L-Lysine + 0.200831 L-Aspartate + 0.00309647 GSH + 0.00309647 Sulfate + 0.246697 L-Arginine + 0.0841036 CTP + 0.219088 L-Glutamine + 0.179456 L-Serine + 0.00309647 TPP + 0.00309647 Cu2+ + 0.127801 L-Methionine + 0.0908319 UTP + 0.00309647 Ca2+ + 0.0472019 L-Tryptophan + 0.154519 L-Phenylalanine + 0.120677 L-Tyrosine + 0.0761465 L-Cysteine + 0.00309647 Tetrahydrofolate + 0.00309647 Cl- + 0.375389 L-Leucine + 0.0220808 dATP + 0.00309647 Putrescine + 0.0792636 L-Histidine + 0.184355 L-Proline + 0.200831 L-Asparagine + 0.00309647 Co2+ + 0.352233 L-Valine + 0.211073 L-Threonine + 0.00309647 Calomide + 0.00309647 10-Formyltetrahydrofolate + 0.00309647 K+ + 0.00309647 Riboflavin + 0.0099668 dGTP + 0.00309647 Mg + 0.00309647 Spermidine + 0.241799 L-Isoleucine + 0.00309647 5-Methyltetrahydrofolate + 0.0099668 dCTP + 0.0220808 TTP + 0.00309647 Siroheme + 0.0250106 Bactoprenyl diphosphate + 0.00309647 Fe2+ + 0.00309647 fe3 + 0.00309647 ACP + 0.00309647 2-Demethylmenaquinone 8 + 0.0250106 core oligosaccharide lipid A + 0.00309647 Menaquinone 8 + 0.010648 phosphatidylethanolamine dioctadecanoyl + 0.010648 Phosphatidylglycerol dioctadecanoyl + 0.00309647 Ubiquinone-8 + 0.0250106 Peptidoglycan polymer (n subunits) + 0.010648 Diisoheptadecanoylphosphatidylethanolamine + 0.010648 Dianteisoheptadecanoylphosphatidylethanolamine + 0.010648 Diisoheptadecanoylphosphatidylglycerol + 0.010648 Dianteisoheptadecanoylphosphatidylglycerol + 0.010648 Stearoylcardiolipin (B. subtilis) + 0.010648 Isoheptadecanoylcardiolipin (B. subtilis) + 0.010648 Anteisoheptadecanoylcardiolipin (B. subtilis) + Protein biosynthesis + DNA replication + RNA transcription => 40 ADP + 39.9969 Phosphate + 0.484613 PPi + 40 H+ + 0.00309647 Dimethylbenzimidazole + 0.00309647 Cobinamide + Biomass + 0.00309647 apo-ACP + 0.0250106 Peptidoglycan polymer (n-1 subunits)